Organism: Lipingzhangella halophila. Proteins placed by automatic annotation (unreviewed entries).

Sub-pathway: L-glutamate from L-proline
Step 1 of 2: proline dehydrogenase (EC 1.5.5.2). Genes: F4561_000102 (A0A7W7RC62), F4561_000573 (A0A7W7RDQ2)
  L-proline + a quinone = (S)-1-pyrroline-5-carboxylate + a quinol + H(+) [RHEA:23784]
Step 2 of 2: L-glutamate gamma-semialdehyde dehydrogenase (EC 1.2.1.88). Genes: F4561_000572 (A0A7W7RD23), F4561_004675 (A0A7W7W5J2)
  L-glutamate 5-semialdehyde + NAD(+) + H2O = L-glutamate + NADH + 2 H(+) [RHEA:30235]

Pathway: L-proline degradation into L-glutamate (amino-acid degradation) in Lipingzhangella halophila.
